Vitamin B6 metabolism in Lelliottia amnigena
Subsystem of Lelliottia_amnigena_S34_bc34_testmultiplegenomes (TheMEMOLab/SalmonMicrobialGenomeAtlas_SMGA), a genome-scale metabolic model of Lelliottia amnigena. It holds 13 reactions and 17 genes.
The model file names no subsystems; reactions are grouped by the subsystem or pathway that their identifiers have in BiGG, VMH, KEGG or MetaCyc, so a group may be only a fragment of its pathway.

1. Pyridoxine NADP plus 4 oxidoreductase (R_rxn01249), EC 1.1.1.65
   NADP+ + Pyridoxine <-> H+ + NADPH + Pyridoxal  (cytosol)
   Genes: Lelliottia_amnigena_S34_bc34__testmultiplegenomes.RAST.CDS.1249

2. ATP pyridoxal 5 phosphotransferase (R_rxn00124), EC 2.7.1.35
   ATP + Pyridoxal -> H+ + ADP + Pyridoxal 5'-phosphate  (cytosol)
   Genes: Lelliottia_amnigena_S34_bc34__testmultiplegenomes.RAST.CDS.3097 or Lelliottia_amnigena_S34_bc34__testmultiplegenomes.RAST.CDS.1160 or Lelliottia_amnigena_S34_bc34__testmultiplegenomes.RAST.CDS.3098

3. pyridoxal 5 phosphate phosphohydrolase (R_rxn00123), EC 3.1.3.74
   H2O + Pyridoxal 5'-phosphate -> Phosphate + Pyridoxal  (cytosol)
   Genes: (Lelliottia_amnigena_S34_bc34__testmultiplegenomes.RAST.CDS.260 or Lelliottia_amnigena_S34_bc34__testmultiplegenomes.RAST.CDS.259) or (Lelliottia_amnigena_S34_bc34__testmultiplegenomes.RAST.CDS.4586 or Lelliottia_amnigena_S34_bc34__testmultiplegenomes.RAST.CDS.4881 or Lelliottia_amnigena_S34_bc34__testmultiplegenomes.RAST.CDS.4587) or Lelliottia_amnigena_S34_bc34__testmultiplegenomes.RAST.CDS.5954

4. D erythrose 4 phosphate NAD plus oxidoreductase (R_rxn01331), EC 1.2.1.72
   H2O + NAD+ + D-Erythrose 4-phosphate -> 2 H+ + NADH + 4-Phospho-D-erythronate  (cytosol)
   Genes: Lelliottia_amnigena_S34_bc34__testmultiplegenomes.RAST.CDS.3741

5. 4 phospho D erythronate NAD plus 2 oxidoreductase (R_rxn02939), EC 1.1.1.290
   NAD+ + 4-Phospho-D-erythronate <-> H+ + NADH + 2-Oxo-3-hydroxy-4-phosphobutanoate  (cytosol)
   Genes: Lelliottia_amnigena_S34_bc34__testmultiplegenomes.RAST.CDS.3032

6. O Phospho 4 hydroxy L threonine 2 oxoglutarate aminotransferase (R_rxn03445), EC 2.6.1.52
   2-Oxoglutarate + O-Phospho-4-hydroxy-L-threonine <-> L-Glutamate + 2-Oxo-3-hydroxy-4-phosphobutanoate  (cytosol)
   Genes: Lelliottia_amnigena_S34_bc34__testmultiplegenomes.RAST.CDS.552

7. ATP pyridoxine 5 phosphotransferase (R_rxn01396), EC 2.7.1.-, 2.7.1.35
   ATP + Pyridoxine -> H+ + ADP + Pyridoxine 5'-phosphate  (cytosol)
   Genes: Lelliottia_amnigena_S34_bc34__testmultiplegenomes.RAST.CDS.3098 or Lelliottia_amnigena_S34_bc34__testmultiplegenomes.RAST.CDS.1160 or Lelliottia_amnigena_S34_bc34__testmultiplegenomes.RAST.CDS.3097

8. Pyridoxine 5 phosphate oxygen oxidoreductase (R_rxn00209), EC 1.4.3.5
   O2 + Pyridoxine 5'-phosphate -> Hydrogen peroxide + Pyridoxal 5'-phosphate  (cytosol)
   Genes: Lelliottia_amnigena_S34_bc34__testmultiplegenomes.RAST.CDS.1158

9. ATP pyridoxal 5 phosphotransferase (R_rxn01807), EC 2.7.1.35
   ATP + Pyridoxamine -> H+ + ADP + Pyridoxamine 5'-phosphate  (cytosol)
   Genes: Lelliottia_amnigena_S34_bc34__testmultiplegenomes.RAST.CDS.3097 or Lelliottia_amnigena_S34_bc34__testmultiplegenomes.RAST.CDS.1160 or Lelliottia_amnigena_S34_bc34__testmultiplegenomes.RAST.CDS.3098

10. Pyridoxamine 5 phosphate oxygen oxidoreductase deaminating (R_rxn00208), EC 1.4.3.5
   H2O + O2 + Pyridoxamine 5'-phosphate -> Ammonium + Hydrogen peroxide + Pyridoxal 5'-phosphate  (cytosol)
   Genes: Lelliottia_amnigena_S34_bc34__testmultiplegenomes.RAST.CDS.1158

11. O Phospho 4 hydroxy L threonine phospho lyase adding water (R_rxn03446), EC 4.2.3.1
   H2O + O-Phospho-4-hydroxy-L-threonine -> Phosphate + 4-Hydroxy-L-threonine  (cytosol)
   Genes: Lelliottia_amnigena_S34_bc34__testmultiplegenomes.RAST.CDS.5575

12. NAD dependent threonine 4 phosphate dehydrogenase (R_rxn03951), EC 1.1.1.262
   NAD+ + O-Phospho-4-hydroxy-L-threonine <-> H+ + NADH + amopbut_L  (cytosol)
   Genes: Lelliottia_amnigena_S34_bc34__testmultiplegenomes.RAST.CDS.5622

13. pyridoxine 5 phosphate synthase (R_rxn04070), EC 2.6.99.2
   1-deoxy-D-xylulose 5-phosphate + 3a2opp -> 2 H2O + H+ + Phosphate + Pyridoxine 5'-phosphate  (cytosol)
   Genes: Lelliottia_amnigena_S34_bc34__testmultiplegenomes.RAST.CDS.3262